DNA damage response > nucleotide excision repair (NER) > transcription-coupled nucleotide excision repair (TC-NER)
Aquilegia oxysepala, MapMan bin assignment (PLAZA 5.0)

Identifier: 14.6.2
Parent bin: DNA damage response > nucleotide excision repair (NER)
Child terms with annotated genes: DNA damage response > nucleotide excision repair (NER) > transcription-coupled nucleotide excision repair (TC-NER) > DNA repair protein (CSA) (1); DNA damage response > nucleotide excision repair (NER) > transcription-coupled nucleotide excision repair (TC-NER) > DNA repair protein (CSB/ERCC6) (1); DNA damage response > nucleotide excision repair (NER) > transcription-coupled nucleotide excision repair (TC-NER) > deubiquitinase (UBP12-13) (2); DNA damage response > nucleotide excision repair (NER) > transcription-coupled nucleotide excision repair (TC-NER) > DNA repair factor (UVSSA) (1)

DNA damage response > nucleotide excision repair (NER) > transcription-coupled nucleotide excision repair (TC-NER) > DNA repair protein (CSA) (1):
Aqoxy5G00870

DNA damage response > nucleotide excision repair (NER) > transcription-coupled nucleotide excision repair (TC-NER) > DNA repair protein (CSB/ERCC6) (1):
Aqoxy2G03678

DNA damage response > nucleotide excision repair (NER) > transcription-coupled nucleotide excision repair (TC-NER) > deubiquitinase (UBP12-13) (2):
Aqoxy1G00572 Aqoxy2G00615

DNA damage response > nucleotide excision repair (NER) > transcription-coupled nucleotide excision repair (TC-NER) > DNA repair factor (UVSSA) (1):
Aqoxy5G04279
